Vanrija pseudolonga isolate DUCC4014

Carbohydrate-active enzymes of this genome, by CAZy family (locus or protein name [GenBank protein]).
Taxonomy ID: 143232
Lineage: cellular organisms; Eukaryota; Opisthokonta; Fungi; Dikarya; Basidiomycota; Agaricomycotina; Tremellomycetes; Trichosporonales; Trichosporonaceae; Vanrija
Glycoside Hydrolases (GH) in 123 proteins; GlycosylTransferases (GT) in 73 proteins; Polysaccharide Lyases (PL) in 8 proteins; Carbohydrate Esterases (CE) in 10 proteins; Auxiliary Activitys (AA) in 28 proteins; Carbohydrate-Binding Modules (CBM) in 28 proteins

GH1 (5): LOC62_02G002619 (Bgl1b_1) [WOO79083.1]; LOC62_02G002629 (Bgl1b_0) [WOO79093.1]; LOC62_07G008923 (Bgl1b_2) [WOO85425.1]; LOC62_01G000756 (Bgl1b_4) [WOO77170.1]; LOC62_01G000730 (Bgl1b_3) [WOO77139.1]
GH2 (5): LOC62_03G003843 (Lacz_0) [WOO80327.1]; LOC62_01G001019 (Man9_0) [WOO77441.1]; LOC62_02G001798 (Man9_1) [WOO78248.1]; LOC62_05G007771 (Lacz_2) [WOO84249.1]; LOC62_04G005471 (Lacz_1) [WOO81959.1]
GH3 (7): LOC62_03G004010 (Bgli_1) [WOO80488.1]; LOC62_05G007492 (Bgli_2) [WOO83975.1]; LOC62_01G000226 (BglG) [WOO76599.1]; LOC62_02G003244 (Bgli_0) [WOO79727.1]; LOC62_02G001776 (Bgli_3) [WOO78225.1]; LOC62_05G007126 (BglL) [WOO83606.1]; LOC62_02G001824 (Spac922.05c_4) [WOO78273.1]
GH5 (11): LOC62_05G007412 (Exgd_1) [WOO83892.1]; LOC62_01G000152 (Exga_0) [WOO76525.1]; LOC62_07G008872 (ManF) [WOO85373.1]; LOC62_04G006257 (Exga_2) [WOO82771.1]; LOC62_05G007386 (Exga_3) [WOO83866.1]; LOC62_02G003095 (Xyl5) [WOO79575.1]; LOC62_03G003718 (Exga_1) (fragment) [WOO80207.1]; LOC62_02G002064 (Exg3) [WOO78517.1]; LOC62_03G004486 (Exgd_0) [WOO80956.1]; LOC62_02G002498 (Yir007w_0) [WOO78960.1]; LOC62_02G003310 (Yir007w_1) [WOO79794.1]
GH9 (2): LOC62_01G000019 (Celd_0) [WOO76396.1]; LOC62_03G004321 (Celd_1) [WOO80791.1]
GH13 (7): LOC62_05G007187 (Mal1_0) [WOO83669.1]; LOC62_05G007627 (Mal1_1) [WOO84105.1]; LOC62_07G009103 (Lka1) [WOO85602.1]; LOC62_01G000216 (Amy1) [WOO76589.1]; LOC62_05G007256 (Mall_1) [WOO83735.1]; LOC62_07G009277 (AmyS) [WOO85791.1]; LOC62_05G007189 (Mall_0) [WOO83670.1]
GH13+GH133 (1): LOC62_06G008263 (Gdb1) [WOO84750.1]
GH13+GT5 (1): LOC62_03G005082 (Mok13) [WOO81560.1]
GH15 (2): LOC62_01G001184 (Schcodraft_57589) [WOO77615.1]; LOC62_03G004132 (Spac4h3.03C) [WOO80607.1]
GH16 (7): LOC62_03G004998 (Kre6_0) [WOO81476.1]; LOC62_01G001349 (Kre6_3) [WOO77788.1]; LOC62_04G006282 (Kre6_2) [WOO82795.1]; LOC62_04G006169 (Afua_2g14360_0) [WOO82685.1]; LOC62_02G003208 (Spbc21b10.07_0) (fragment) [WOO79688.1]; LOC62_01G001763 (Afua_2g14360_1) [WOO78211.1]; LOC62_06G008205 (Spbc21b10.07_1) [WOO84688.1]
GH17 (2): LOC62_05G006880 (Btgc_0) [WOO83353.1]; LOC62_05G007753 (Btgc_1) [WOO84231.1]
GH18 (7): LOC62_03G003912 (Endof2) [WOO80395.1]; LOC62_01G000513 [WOO76900.1]; LOC62_05G006755 (ChiB) [WOO83232.1]; LOC62_01G000509 [WOO76896.1]; LOC62_02G003465 (Chi4) (fragment) [WOO79951.1]; LOC62_03G003603 [WOO80092.1]; LOC62_04G005408 (Chia1) [WOO81893.1]
GH20 (5): LOC62_04G006400 (Naha_0) [WOO82920.1]; LOC62_05G006697 (Naha_1) [WOO83177.1]; LOC62_02G003000 (Arb_07893_0) [WOO79478.1]; LOC62_05G007004 (Hexo2) (fragment) [WOO83483.1]; LOC62_07G009336 (Arb_07893_1) [WOO85849.1]
GH23 (1): LOC62_06G008248 (YomI) [WOO84735.1]
GH28 (1): LOC62_01G001726 (Adpg1) (fragment) [WOO78176.1]
GH29 (1): LOC62_07G009561 (Fuca1) [WOO86075.1]
GH31 (5): LOC62_02G003384 (AgdC) [WOO79871.1]; LOC62_02G003105 (Yici_0) [WOO79580.1]; LOC62_04G006172 (Gls2) [WOO82688.1]; LOC62_04G006148 (Yici_1) [WOO82666.1]; LOC62_06G008726 (Agl2) [WOO85226.1]
GH32 (1): LOC62_05G007456 (Pgug_02777) [WOO83939.1]
GH36 (5): LOC62_05G007116 (Rfs6) [WOO83598.1]; LOC62_06G007810 (Aglc_1) [WOO84290.1]; LOC62_04G006616 (Agl2_0) [WOO83135.1]; LOC62_05G007769 (Aglc_0) [WOO84247.1]; LOC62_06G008585 (Agl2_1) [WOO85086.1]
GH37 (2): LOC62_06G007994 (TreB) [WOO84475.1]; LOC62_01G001481 (TreH) [WOO77927.1]
GH38 (6): LOC62_04G006621 (Ams1_2) [WOO83141.1]; LOC62_01G001738 (Ams1_5) [WOO78189.1]; LOC62_07G009776 (Ams1_3) [WOO86295.1]; LOC62_02G003477 (Ams1_1) [WOO79962.1]; LOC62_02G002706 (Ams1_0) [WOO79172.1]; LOC62_01G001694 (Ams1_4) [WOO78143.1]
GH47 (4): LOC62_04G005455 (Mns1_0) [WOO81943.1]; LOC62_04G006018 (Mns1_1) [WOO82533.1]; LOC62_03G004452 (Man1c1) [WOO80923.1]; LOC62_02G003135 (Mnl1) (fragment) [WOO79608.1]
GH63 (1): LOC62_05G007602 [WOO84079.1]
GH71 (4): LOC62_01G000940 (Agn1_2) [WOO77350.1]; LOC62_01G000850 (Agn1_1) [WOO77258.1]; LOC62_01G000471 (Pch_pc12g07500) [WOO76856.1]; LOC62_03G003879 (Agn1_0) [WOO80362.1]
GH72+CBM43 (1): LOC62_03G004462 (Gel4) [WOO80933.1]
GH78 (1): LOC62_07G009454 (fragment) [WOO85965.1]
GH79 (1): LOC62_04G005846 (An02g11890) [WOO82352.1]
GH85 (1): LOC62_01G001667 (EngasE) [WOO78114.1]
GH88 (2): LOC62_01G000528 (Gbs1889) [WOO76914.1]; LOC62_02G002678 (UgL) [WOO79141.1]
GH89 (2): LOC62_01G001269 (Naglu_1) [WOO77705.1]; LOC62_05G006877 (Naglu_0) [WOO83350.1]
GH92 (1): LOC62_03G003631 (Rv0584) [WOO80119.1]
GH95 (2): LOC62_04G006617 (Fuc95a_1) [WOO83136.1]; LOC62_04G006053 (Fuc95a_0) [WOO82570.1]
GH114 (2): LOC62_08G009841 (fragment) [WOO86362.1]; LOC62_03G003534 (Dr_0705) [WOO80020.1]
GH128 (4): LOC62_04G005630 [WOO82129.1]; LOC62_05G007345 (Asl1_0) [WOO83826.1]; LOC62_06G007941 (Asl1_1) [WOO84422.1]; LOC62_06G008188 (Asl1_2) [WOO84671.1]
GH135 (2): LOC62_03G003533 (Sr4_0) [WOO80019.1]; LOC62_08G009842 (Sr4_1) [WOO86363.1]
GH152 (1): LOC62_03G005183 (Tl1) [WOO81660.1]
GH154 (1): LOC62_01G000526 [WOO76912.1]
GH195+CBM92 (1): LOC62_02G003498 (fragment) [WOO79982.1]
GHnc (3): LOC62_04G006017 (Ymr196W) [WOO82532.1]; LOC62_01G000761 [WOO77175.1]; LOC62_03G005036 (YesR) [WOO81514.1]
GT1 (7): LOC62_04G005904 (Ugt80a2) [WOO82416.1]; LOC62_04G006252 (Alg14_0) [WOO82766.1]; LOC62_06G008309 (Atg26_2) [WOO84797.1]; LOC62_03G004412 (Alg13) [WOO80885.1]; LOC62_01G000628 (Atg26_0) [WOO77027.1]; LOC62_06G008810 (CgT) [WOO85309.1]; LOC62_02G001894 (Ugt80b1) [WOO78348.1]
GT2 (10): LOC62_04G006366 (Has1) [WOO82883.1]; LOC62_06G008361 (Chs1_0) [WOO84845.1]; LOC62_02G002391 (Chs3_2) [WOO78853.1]; LOC62_01G000808 (Chs1_1) [WOO77219.1]; LOC62_02G002195 (Chs6) [WOO78655.1]; LOC62_01G000416 (Chs3_3) [WOO76798.1]; LOC62_05G006756 (Chs2) [WOO83233.1]; LOC62_07G009244 (Chs4_1) [WOO85757.1]; LOC62_01G001382 (Chs8) [WOO77825.1]; LOC62_07G008998 (Dpm1) [WOO85499.1]
GT3 (1): LOC62_05G007270 (Gsy-1) [WOO83750.1]
GT4 (5): LOC62_04G006277 (Alg2) [WOO82790.1]; LOC62_03G003531 (BtrM) [WOO80017.1]; LOC62_01G001511 (Gpi3) [WOO77958.1]; LOC62_04G006350 (Sqd2) [WOO82868.1]; LOC62_05G007266 (Alg11) [WOO83746.1]
GT8 (2): LOC62_02G003098 (Gols1) [WOO79578.1]; LOC62_04G006320 (Gyg1) [WOO82835.1]
GT15 (1): LOC62_06G007980 (Mnt2) [WOO84461.1]
GT17 (1): LOC62_07G008857 (Mgat3) [WOO85357.1]
GT20 (2): LOC62_04G006319 (TpsA) [WOO82834.1]; LOC62_02G003256 (Tps2) [WOO79740.1]
GT21 (1): LOC62_02G002441 (Gcs1_0) [WOO78902.1]
GT22 (3): LOC62_02G002556 (Alg12) [WOO79016.1]; LOC62_02G002092 (Alg9) [WOO78545.1]; LOC62_02G003223 (Gpi10) [WOO79703.1]
GT24 (1): LOC62_03G004592 (Gpt1) [WOO81064.1]
GT31 (2): LOC62_01G001435 [WOO77880.1]; LOC62_01G001262 [WOO77699.1]
GT32 (3): LOC62_01G000149 (Och1_0) [WOO76523.1]; LOC62_02G003278 (Och1_1) [WOO79761.1]; LOC62_03G004015 (Imt1) [WOO80493.1]
GT33 (1): LOC62_02G002153 (TuN) [WOO78609.1]
GT35 (1): LOC62_05G006999 (GlpV) [WOO83478.1]
GT39 (3): LOC62_02G002974 (Pmt4) [WOO79452.1]; LOC62_07G009012 (Pmt2) [WOO85513.1]; LOC62_02G002983 (Pmt1) [WOO79461.1]
GT47 (1): LOC62_05G006846 (Gale_1) [WOO83318.1]
GT48 (1): LOC62_07G009521 (Fks1) (fragment) [WOO86033.1]
GT50 (1): LOC62_06G007935 (PigM) [WOO84416.1]
GT58 (1): LOC62_03G004637 (Alg3_0) [WOO81107.1]
GT66 (1): LOC62_03G005058 (Stt3) [WOO81537.1]
GT69 (4): LOC62_04G006134 (Cmt1_2) [WOO82652.1]; LOC62_07G009282 [WOO85796.1]; LOC62_04G005761 (Cmt1_1) [WOO82265.1]; LOC62_04G005558 (Cmt1_0) [WOO82056.1]
GT71 (2): LOC62_05G007165 (Mnn2) [WOO83646.1]; LOC62_02G003261 (Mnn21) (fragment) [WOO79745.1]
GT76 (1): LOC62_05G006735 (Gpi18) (fragment) [WOO83212.1]
GT90 (8): LOC62_01G000955 (Cxt1_6) [WOO77368.1]; LOC62_02G003283 (Cxt1_2) [WOO79768.1]; LOC62_01G001129 (Cxt1_7) [WOO77555.1]; LOC62_07G009327 (Cxt1_5) [WOO85840.1]; LOC62_02G002533 (Cxt1_0) [WOO78997.1]; LOC62_06G008235 (Cxt1_4) [WOO84722.1]; LOC62_02G002980 (Cxt1_1) [WOO79458.1]; LOC62_03G004194 (Cxt1_3) [WOO80670.1]
GT139 (2): LOC62_05G007368 (Mj1443) [WOO83846.1]; LOC62_01G000258 [WOO76631.1]
GTnc (6): LOC62_06G008332 (Mgat5_0) [WOO84825.1]; LOC62_01G001206 (Mgat5_1) [WOO77637.1]; LOC62_01G000893 [WOO77304.1]; LOC62_02G001871 (Mnn22) [WOO78323.1]; LOC62_05G007160 (EogT) [WOO83640.1]; LOC62_01G000590 [WOO76987.1]
PL8 (2): LOC62_02G002677 (Csla_0) [WOO79140.1]; LOC62_03G003869 (Csla_1) [WOO80352.1]
PL14 (2): LOC62_01G000353 [WOO76731.1]; LOC62_04G005680 [WOO82180.1]
PL35 (1): LOC62_02G002254 [WOO78715.1]
PL38 (3): LOC62_05G007132 [WOO83612.1]; LOC62_02G002123 [WOO78578.1]; LOC62_03G003568 [WOO80055.1]
CE4 (6): LOC62_02G002709 (Cnag_01239) [WOO79175.1]; LOC62_03G004987 (Cda_1) [WOO81465.1]; LOC62_01G001491 (Mp_1) [WOO77938.1]; LOC62_02G002599 (Cda_0) [WOO79062.1]; LOC62_01G001593 (Arb_04768) [WOO78040.1]; LOC62_04G006285 (Cda_2) [WOO82799.1]
CE9 (1): LOC62_05G007056 (F59b2.3) [WOO83540.1]
CE16 (1): LOC62_03G004285 (Aes1) [WOO80759.1]
AA1 (7): LOC62_07G009155 (Ops5) [WOO85658.1]; LOC62_02G001929 (Lac2_3) [WOO78380.1]; LOC62_03G004088 (Fer1) [WOO80563.1]; LOC62_07G008827 (Lac2_2) [WOO85327.1]; LOC62_05G007463 (Lac2_1) [WOO83946.1]; LOC62_03G003919 (Lac2_0) [WOO80402.1]; LOC62_04G005394 (Lac1) [WOO81878.1]
AA2 (1): LOC62_01G000939 (Ccp1) [WOO77349.1]
AA3 (7): LOC62_07G008851 (Pate_1) [WOO85351.1]; LOC62_07G008934 (Xptc_1) [WOO85435.1]; LOC62_02G002606 (Gox_0) [WOO79069.1]; LOC62_04G005482 (Xptc_0) [WOO81976.1]; LOC62_04G006604 (BetA) [WOO83123.1]; LOC62_02G002542 (Pate_0) [WOO79002.1]; LOC62_02G002289 (CodA) [WOO78750.1]
AA5 (3): LOC62_02G003304 (Glx_0) [WOO79788.1]; LOC62_04G006338 (Glx_2) [WOO82856.1]; LOC62_04G005944 (Glx_1) [WOO82455.1]
AA6 (1): LOC62_03G004891 (Pst2) [WOO81362.1]
AA11 (2): LOC62_05G006766 [WOO83242.1]; LOC62_05G007730 (Macf1) [WOO84209.1]
AA12 (1): LOC62_05G007091 (Bb_0024) [WOO83573.1]
AA14 (3): LOC62_02G003494 [WOO79978.1]; LOC62_01G001464 [WOO77909.1]; LOC62_07G009383 [WOO85899.1]
AAnc (3): LOC62_02G003092 (Fao2_1) [WOO79571.1]; LOC62_02G002621 (Fao2_0) (fragment) [WOO79085.1]; LOC62_04G006027 (Cne03890) [WOO82543.1]
CBM13 (11): LOC62_01G001754 (Abfb_2) (fragment) [WOO78203.1]; LOC62_02G002526 [WOO78990.1]; LOC62_04G006632 (fragment) [WOO83153.1]; LOC62_06G007805 [WOO84286.1]; LOC62_01G001755 (Abfb_1) (fragment) [WOO78204.1]; LOC62_02G002333 (Agab34_0) [WOO78795.1]; LOC62_02G001885 [WOO78339.1]; LOC62_01G001756 (Xlna_3) [WOO78205.1]; LOC62_04G006373 (Abfb_0) [WOO82892.1]; LOC62_02G001884 (Xlna_4) (fragment) [WOO78338.1]; LOC62_02G003432 [WOO79918.1]
CBM13+CBM13 (2): LOC62_02G002525 (Agab34_1) [WOO78987.1]; LOC62_03G003515 (fragment) [WOO80000.1]
CBM13+GH128 (1): LOC62_03G003682 (Xlna_2) [WOO80170.1]
CBM18+GH16 (1): LOC62_07G009166 (Crf2_1) [WOO85672.1]
CBM21 (2): LOC62_03G004038 (Ppp1r3C) [WOO80514.1]; LOC62_01G000489 (Ppp1r3b_1) [WOO76875.1]
CBM48 (2): LOC62_01G001445 (Amk2) [WOO77890.1]; LOC62_07G009186 (Prkab1) [WOO85690.1]
CBM48+GH13 (1): LOC62_03G004721 (Glc3) [WOO81191.1]
CBM50 (1): LOC62_07G009680 (Lysmd1) [WOO86194.1]
CBM67+GH78 (1): LOC62_04G006542 [WOO83060.1]
CBM87 (1): LOC62_08G009839 (fragment) [WOO86360.1]
CBM87+CE18 (2): LOC62_03G003535 (Olpb_0) [WOO80022.1]; LOC62_08G009838 (fragment) [WOO86359.1]
CBMnc (1): LOC62_01G001698 [WOO78148.1]